Organism: Physcomitrium patens
Source: MapMan bin assignment (MapMan store resource 542)

Genes assigned to this bin (4):
pp3c3_24900v3.1, pp3c3_24910v3.1, pp3c10_22940v3.1, pp3c3_24850v3.1

MapMan bin: RNA processing > pre-RNA splicing > U2-type-intron-specific major spliceosome > U1/U2/U4/U5-associated Sm accessory ribonucleoprotein complex > component Sm-B
Identifier: 16.1.1.6.1
Parent bin: RNA processing > pre-RNA splicing > U2-type-intron-specific major spliceosome > U1/U2/U4/U5-associated Sm accessory ribonucleoprotein complex
